Pathway: Valine, leucine and isoleucine biosynthesis - Streptomyces actuosus
KEGG pathway sact00290
Organism: Streptomyces actuosus (Prokaryotes > Bacteria > Actinomycetota > Streptomyces)
The steps and any description are KEGG's general ones. This genome's genes are matched to them by orthology.
Class: Metabolism > Amino acid metabolism

[Valine/isoleucine biosynthesis, pyruvate => valine / 2-oxobutanoate => isoleucine (module M00019, complete in this genome)]
Step 1: Pyruvate => (S)-2-Acetolactate. (S)-2-Acetolactate + CO2 <=> 2 Pyruvate (R00226, EC 2.2.1.6). Catalysed by acetolactate synthase I/II/III large subunit: DMT42_14555, DMT42_27455; acetolactate synthase I/III small subunit: DMT42_27460.
Step 2: (S)-2-Acetolactate <=> 3-Hydroxy-3-methyl-2-oxobutanoic acid (R05071, EC 1.1.1.86). Catalysed by ketol-acid reductoisomerase: DMT42_27465.
Step 3: 3-Hydroxy-3-methyl-2-oxobutanoic acid <=> (R)-2,3-Dihydroxy-3-methylbutanoate. (R)-2,3-Dihydroxy-3-methylbutanoate + NADP+ <=> 3-Hydroxy-3-methyl-2-oxobutanoic acid + NADPH + H+ (R04440, EC 1.1.1.86). Catalysed by ketol-acid reductoisomerase: DMT42_27465.
- Alternative to steps 2-3: (S)-2-Acetolactate => (R)-2,3-Dihydroxy-3-methylbutanoate. (R)-2,3-Dihydroxy-3-methylbutanoate + NADP+ <=> (S)-2-Acetolactate + NADPH + H+ (R04439, EC 1.1.1.86). Catalysed by ketol-acid reductoisomerase: DMT42_27465.
Step 4: (R)-2,3-Dihydroxy-3-methylbutanoate => 3-Methyl-2-oxobutanoic acid. (R)-2,3-Dihydroxy-3-methylbutanoate <=> 3-Methyl-2-oxobutanoic acid + H2O (R04441, EC 4.2.1.9). Catalysed by dihydroxy-acid dehydratase: DMT42_22020.
Step 5: 3-Methyl-2-oxobutanoic acid => L-Valine. L-Valine + 2-Oxoglutarate <=> 3-Methyl-2-oxobutanoic acid + L-Glutamate (R01214, EC 2.6.1.42). Catalysed by branched-chain amino acid aminotransferase: DMT42_06675, DMT42_27555.
Step 6: New starting compound: 2-Oxobutanoate => (S)-2-Aceto-2-hydroxybutanoate. Pyruvate + 2-Oxobutanoate <=> (S)-2-Aceto-2-hydroxybutanoate + CO2 (R08648, EC 2.2.1.6). Catalysed by acetolactate synthase I/II/III large subunit: DMT42_14555, DMT42_27455; acetolactate synthase I/III small subunit: DMT42_27460.
Step 7: (S)-2-Aceto-2-hydroxybutanoate <=> (R)-3-Hydroxy-3-methyl-2-oxopentanoate (R05069, EC 1.1.1.86). Catalysed by ketol-acid reductoisomerase: DMT42_27465.
Step 8: (R)-3-Hydroxy-3-methyl-2-oxopentanoate <=> (R)-2,3-Dihydroxy-3-methylpentanoate. (R)-2,3-Dihydroxy-3-methylpentanoate + NADP+ <=> (R)-3-Hydroxy-3-methyl-2-oxopentanoate + NADPH + H+ (R05068, EC 1.1.1.86). Catalysed by ketol-acid reductoisomerase: DMT42_27465.
Step 9: (R)-2,3-Dihydroxy-3-methylpentanoate => (S)-3-Methyl-2-oxopentanoic acid. (R)-2,3-Dihydroxy-3-methylpentanoate <=> (S)-3-Methyl-2-oxopentanoic acid + H2O (R05070, EC 4.2.1.9). Catalysed by dihydroxy-acid dehydratase: DMT42_22020.
Step 10: (S)-3-Methyl-2-oxopentanoic acid => L-Isoleucine. L-Isoleucine + 2-Oxoglutarate <=> (S)-3-Methyl-2-oxopentanoic acid + L-Glutamate (R02199, EC 2.6.1.42). Catalysed by branched-chain amino acid aminotransferase: DMT42_06675, DMT42_27555.

[Leucine biosynthesis, 2-oxoisovalerate => 2-oxoisocaproate (module M00432, complete in this genome)]
Step 1: 3-Methyl-2-oxobutanoic acid + Acetyl-CoA => alpha-Isopropylmalate. alpha-Isopropylmalate + CoA <=> Acetyl-CoA + 3-Methyl-2-oxobutanoic acid + H2O (R01213, EC 2.3.3.13). Catalysed by 2-isopropylmalate synthase: leuA (DMT42_12975), DMT42_27180, DMT42_27590.
Step 2: alpha-Isopropylmalate <=> (2R,3S)-3-Isopropylmalate. alpha-Isopropylmalate <=> 2-Isopropylmaleate + H2O (R03968, EC 4.2.1.33). Catalysed by 3-isopropylmalate/(R)-2-methylmalate dehydratase large subunit: leuC (DMT42_21025), leuC (DMT42_27745); 3-isopropylmalate/(R)-2-methylmalate dehydratase small subunit: leuD (DMT42_21020), leuD (DMT42_27750). Then: (2R,3S)-3-Isopropylmalate <=> 2-Isopropylmaleate + H2O (R04001, EC 4.2.1.33). Catalysed by 3-isopropylmalate/(R)-2-methylmalate dehydratase large subunit: leuC; 3-isopropylmalate/(R)-2-methylmalate dehydratase small subunit: leuD.
Step 3: (2R,3S)-3-Isopropylmalate => 4-Methyl-2-oxopentanoate. (2R,3S)-3-Isopropylmalate + NAD+ <=> (2S)-2-Isopropyl-3-oxosuccinate + NADH + H+ (R04426, EC 1.1.1.85). Catalysed by 3-isopropylmalate dehydrogenase: DMT42_27550. Then: 4-Methyl-2-oxopentanoate + CO2 <=> (2S)-2-Isopropyl-3-oxosuccinate (R01652). Non-enzymatic.

[Isoleucine biosynthesis, pyruvate => 2-oxobutanoate (module M00535, partly present)]
Step 1: Pyruvate => (R)-2-Methylmalate. Reaction R07399. No gene is listed for this step.
Step 2: (R)-2-Methylmalate => 2-Methylmaleate. (R)-2-Methylmalate <=> 2-Methylmaleate + H2O (R03896, EC 4.2.1.35). Catalysed by 3-isopropylmalate/(R)-2-methylmalate dehydratase large subunit: leuC; 3-isopropylmalate/(R)-2-methylmalate dehydratase small subunit: leuD.
Step 3: 2-Methylmaleate => D-erythro-3-Methylmalate. 2-Methylmaleate + H2O <=> D-erythro-3-Methylmalate (R03898, EC 4.2.1.35). Catalysed by 3-isopropylmalate/(R)-2-methylmalate dehydratase large subunit: leuC; 3-isopropylmalate/(R)-2-methylmalate dehydratase small subunit: leuD.
Step 4: D-erythro-3-Methylmalate => 2-Oxobutanoate. 2-Oxobutanoate + CO2 + NADH + H+ <=> D-erythro-3-Methylmalate + NAD+ (R00994, EC 1.1.1.85). Catalysed by 3-isopropylmalate dehydrogenase: DMT42_27550.

[Further reactions]
- L-Threonine => 2-Oxobutanoate. L-Threonine <=> 2-Oxobutanoate + Ammonia (R00996, EC 4.3.1.19). Catalysed by threonine dehydratase: DMT42_24640.
- 3-Methyl-2-oxobutanoic acid <=> L-Valine. L-Valine + Pyruvate <=> 3-Methyl-2-oxobutanoic acid + L-Alanine (R01215, EC 2.6.1.66). Catalysed by alanine-synthesizing transaminase: DMT42_30690, DMT42_24740.
- L-Leucine <=> 4-Methyl-2-oxopentanoate. L-Leucine + 2-Oxoglutarate <=> 4-Methyl-2-oxopentanoate + L-Glutamate (R01090, EC 2.6.1.42). Catalysed by branched-chain amino acid aminotransferase: DMT42_06675, DMT42_27555.

[Compounds on the reference map, across all species]
Pyruvate; Acetyl-CoA; 2-Oxobutanoate; L-Leucine; 3-Methyl-2-oxobutanoic acid; L-Valine; L-Threonine; 4-Methyl-2-oxopentanoate; L-Isoleucine; (S)-3-Methyl-2-oxopentanoic acid; 2-Methylmaleate; alpha-Isopropylmalate; (R)-2-Methylmalate; 2-Isopropylmaleate; 3-Hydroxy-3-methyl-2-oxobutanoic acid; (2S)-2-Isopropyl-3-oxosuccinate; (R)-2,3-Dihydroxy-3-methylbutanoate; (2R,3S)-3-Isopropylmalate; (S)-2-Aceto-2-hydroxybutanoate; (R)-2,3-Dihydroxy-3-methylpentanoate; (S)-2-Acetolactate; D-erythro-3-Methylmalate; (R)-3-Hydroxy-3-methyl-2-oxopentanoate

[Modules complete in this genome]
- Valine/isoleucine biosynthesis, pyruvate => valine / 2-oxobutanoate => isoleucine (M00019)
- Isoleucine biosynthesis, threonine => 2-oxobutanoate => isoleucine (M00570)
- Leucine biosynthesis, 2-oxoisovalerate => 2-oxoisocaproate (M00432)

[Related pathways]
- Glycine, serine and threonine metabolism; Valine, leucine and isoleucine degradation; Pyruvate metabolism
